Lipid metabolism
Olea europaea, MapMan bin assignment (PLAZA 5.0)

Identifier: 5
Child terms with annotated genes: Lipid metabolism > fatty acid biosynthesis (174); Lipid metabolism > glycerolipid biosynthesis (118); Lipid metabolism > galactolipid and sulfolipid biosynthesis (19); Lipid metabolism > sphingolipid biosynthesis (53); Lipid metabolism > phytosterol biosynthesis (48); Lipid metabolism > lipid A biosynthesis (6); Lipid metabolism > lipid degradation (156); Lipid metabolism > lipid trafficking (48); Lipid metabolism > lipid droplet-associated activities (37)

Lipid metabolism > fatty acid biosynthesis (174):
Oeu018250.1, Oeu061447.1, Oeu028040.2, Oeu040110.1, Oeu058547.1, Oeu040801.1, Oeu049265.1, Oeu043195.1, Oeu055598.1, Oeu053703.2, Oeu027810.1, Oeu064390.1, Oeu027812.1, Oeu062298.1, Oeu024466.1, Oeu024037.1, Oeu063757.1, Oeu028727.1, Oeu052282.1, Oeu000957.1, Oeu007698.1, Oeu015714.1, Oeu007444.1, Oeu033588.2, Oeu039599.3,
Oeu013924.1, Oeu048596.1, Oeu029774.2, Oeu044205.1, Oeu033542.1, Oeu007869.1, Oeu051647.1, Oeu007913.1, Oeu063465.1, Oeu055336.2, Oeu043136.1, Oeu001470.1, Oeu002545.1, Oeu048664.2, Oeu048254.1, Oeu017877.2, Oeu025052.1, Oeu027801.1, Oeu051060.1, Oeu032948.1, Oeu043309.2, Oeu062594.1, Oeu015833.1, Oeu048666.1, Oeu049264.1,
Oeu014302.1, Oeu052382.1, Oeu043158.1, Oeu035283.1, Oeu045343.1, Oeu015599.1, Oeu027315.1, Oeu033739.1, Oeu030771.1, Oeu056512.1, Oeu003238.1, Oeu011517.1, Oeu004066.1, Oeu009377.1, Oeu051870.1, Oeu007766.1, Oeu040504.1, Oeu048444.1, Oeu003722.1, Oeu053274.1, Oeu008266.1, Oeu015597.1, Oeu031758.1, Oeu061514.1, Oeu022251.1,
Oeu028370.1, Oeu006407.1, Oeu025685.1, Oeu007768.1, Oeu029277.1, Oeu030074.1, Oeu058007.1, Oeu043957.1, Oeu020313.1, Oeu051537.1, Oeu023609.1, Oeu037766.1, Oeu005355.3, Oeu038838.2, Oeu000294.1, Oeu009943.1, Oeu026207.1, Oeu025419.1, Oeu010968.1, Oeu041688.5, Oeu019976.1, Oeu043337.1, Oeu027146.1, Oeu032885.1, Oeu032520.1,
Oeu053167.1, Oeu063879.1, Oeu050371.1, Oeu061755.1, Oeu009281.1, Oeu024555.1, Oeu056875.2, Oeu003728.1, Oeu050331.1, Oeu050958.1, Oeu001172.3, Oeu008440.1, Oeu010163.1, Oeu037126.1, Oeu064220.1, Oeu056565.1, Oeu063805.1, Oeu011500.1, Oeu045192.1, Oeu000461.2, Oeu031759.1, Oeu024388.1, Oeu056412.1, Oeu034854.1, Oeu026900.3,
Oeu025716.1, Oeu033718.1, Oeu056422.1, Oeu049170.1, Oeu009689.1, Oeu004694.1, Oeu017686.1, Oeu059661.2, Oeu009849.2, Oeu007165.1, Oeu042929.1, Oeu030579.1, Oeu032622.1, Oeu029844.1, Oeu049938.1, Oeu019957.1, Oeu032620.1, Oeu015265.1, Oeu059149.1, Oeu007954.1, Oeu031532.1, Oeu049053.1, Oeu057617.1, Oeu030911.1, Oeu052363.1,
Oeu009726.2, Oeu059702.2, Oeu004670.1, Oeu014666.1, Oeu056513.1, Oeu050714.1, Oeu009735.1, Oeu024460.1, Oeu007020.1, Oeu033511.1, Oeu037411.1, Oeu057022.1, Oeu064292.1, Oeu051855.1, Oeu037039.1, Oeu049693.4, Oeu023833.1, Oeu009691.1, Oeu009661.1, Oeu013652.1, Oeu058433.1, Oeu042591.1, Oeu038668.1, Oeu022741.1

Lipid metabolism > glycerolipid biosynthesis (118):
Oeu027960.3, Oeu011907.1, Oeu058604.1, Oeu032594.1, Oeu019444.1, Oeu036128.1, Oeu034195.1, Oeu032059.1, Oeu024431.2, Oeu054562.1, Oeu062362.1, Oeu039026.1, Oeu051847.1, Oeu020065.1, Oeu036249.1, Oeu050387.1, Oeu054415.1, Oeu013862.1, Oeu003072.1, Oeu052708.1, Oeu024591.2, Oeu058833.1, Oeu039090.1, Oeu054273.3, Oeu040039.1,
Oeu027432.1, Oeu026996.1, Oeu026915.3, Oeu025037.1, Oeu048301.2, Oeu019370.1, Oeu051295.1, Oeu040028.1, Oeu007997.2, Oeu060130.1, Oeu048389.1, Oeu054835.1, Oeu017251.1, Oeu046930.1, Oeu005823.1, Oeu044957.1, Oeu025450.1, Oeu031771.1, Oeu009500.1, Oeu063226.1, Oeu047750.1, Oeu039145.1, Oeu002537.1, Oeu030387.1, Oeu027094.2,
Oeu001930.1, Oeu007191.1, Oeu012285.1, Oeu048375.1, Oeu053809.1, Oeu059219.1, Oeu014324.1, Oeu036599.1, Oeu035502.1, Oeu024623.1, Oeu026497.1, Oeu047368.1, Oeu027354.1, Oeu024858.2, Oeu061444.1, Oeu000050.1, Oeu036846.1, Oeu029419.1, Oeu039027.1, Oeu037206.2, Oeu040697.1, Oeu064320.2, Oeu046063.1, Oeu008270.1, Oeu033777.1,
Oeu030389.1, Oeu011823.1, Oeu027145.1, Oeu042085.1, Oeu032802.1, Oeu035742.1, Oeu058834.1, Oeu060090.1, Oeu017929.1, Oeu000060.1, Oeu052048.1, Oeu046064.1, Oeu007190.2, Oeu042081.1, Oeu044862.1, Oeu024129.1, Oeu027431.1, Oeu042243.1, Oeu044550.1, Oeu000992.1, Oeu021610.1, Oeu058718.1, Oeu047369.1, Oeu007691.1, Oeu027264.3,
Oeu061167.1, Oeu011906.1, Oeu013867.1, Oeu031392.1, Oeu011708.1, Oeu046017.1, Oeu015021.1, Oeu020733.1, Oeu049928.1, Oeu009862.2, Oeu002608.1, Oeu030515.1, Oeu057763.2, Oeu027355.1, Oeu004341.1, Oeu050105.2, Oeu013866.1, Oeu046195.2

Lipid metabolism > galactolipid and sulfolipid biosynthesis (19):
- Oeu003988.1
- Oeu006858.1
- Oeu009349.1
- Oeu011112.1
- Oeu013272.1
- Oeu015017.1
- Oeu022726.1
- Oeu023876.1
- Oeu028641.1
- Oeu029118.1
- Oeu030526.1
- Oeu035170.1
- Oeu044837.2
- Oeu048542.1
- Oeu048649.1
- Oeu052742.1
- Oeu056967.1
- Oeu059239.2
- Oeu060064.3

Lipid metabolism > sphingolipid biosynthesis (53):
- Oeu059840.1
- Oeu017569.2
- Oeu009350.1
- Oeu053967.2
- Oeu030154.1
- Oeu046080.1
- Oeu007548.1
- Oeu009781.1
- Oeu052644.1
- Oeu025578.1
- Oeu054578.1
- Oeu063672.1
- Oeu003987.1
- Oeu024137.1
- Oeu010589.1
- Oeu018337.1
- Oeu064128.1
- Oeu064178.1
- Oeu012230.1
- Oeu040325.1
- Oeu061457.2
- Oeu030644.1
- Oeu013089.1
- Oeu036586.3
- Oeu009910.1
- Oeu003407.1
- Oeu009866.1
- Oeu036202.3
- Oeu022054.1
- Oeu036587.1
- Oeu021693.1
- Oeu007111.1
- Oeu057591.1
- Oeu031151.1
- Oeu041121.1
- Oeu057801.1
- Oeu025460.1
- Oeu041381.2
- Oeu016029.1
- Oeu006953.2
- Oeu001573.1
- Oeu047512.1
- Oeu010000.1
- Oeu025577.1
- Oeu030324.1
- Oeu040074.1
- Oeu036196.1
- Oeu010750.1
- Oeu032438.1
- Oeu014030.1
- Oeu063855.2
- Oeu042947.1
- Oeu015149.1

Lipid metabolism > phytosterol biosynthesis (48):
- Oeu046043.1
- Oeu045098.1
- Oeu051508.1
- Oeu049488.1
- Oeu015460.1
- Oeu029005.1
- Oeu018323.1
- Oeu000749.3
- Oeu053894.1
- Oeu058206.1
- Oeu028892.3
- Oeu035806.1
- Oeu015824.1
- Oeu032503.1
- Oeu008711.1
- Oeu056793.1
- Oeu019630.1
- Oeu040060.1
- Oeu035091.1
- Oeu049489.1
- Oeu016822.1
- Oeu007666.2
- Oeu016826.1
- Oeu020386.4
- Oeu032223.3
- Oeu038371.1
- Oeu041967.2
- Oeu018311.3
- Oeu046366.1
- Oeu062016.3
- Oeu050380.1
- Oeu034541.1
- Oeu011388.1
- Oeu051273.1
- Oeu011727.1
- Oeu015701.1
- Oeu018506.1
- Oeu010259.1
- Oeu031256.1
- Oeu044424.1
- Oeu015825.1
- Oeu029006.1
- Oeu035658.1
- Oeu019632.1
- Oeu005785.1
- Oeu058204.1
- Oeu016630.2
- Oeu034159.1

Lipid metabolism > lipid A biosynthesis (6):
Oeu002711.1, Oeu012678.1, Oeu021834.2, Oeu034036.2, Oeu039841.2, Oeu044010.1

Lipid metabolism > lipid degradation (156):
Oeu052368.1, Oeu026478.3, Oeu031959.1, Oeu001620.1, Oeu004872.1, Oeu051906.1, Oeu006618.1, Oeu016255.1, Oeu007577.3, Oeu063242.1, Oeu005546.1, Oeu018583.1, Oeu018801.1, Oeu016215.1, Oeu004214.1, Oeu002246.1, Oeu021156.1, Oeu003184.1, Oeu007386.1, Oeu037563.1, Oeu063244.3, Oeu016212.1, Oeu063488.1, Oeu031322.1, Oeu014837.1,
Oeu062439.1, Oeu055766.1, Oeu047385.1, Oeu009200.1, Oeu028926.1, Oeu012747.1, Oeu058884.1, Oeu004942.1, Oeu017036.1, Oeu008684.1, Oeu050774.1, Oeu029027.3, Oeu035502.1, Oeu063243.1, Oeu049042.2, Oeu013645.3, Oeu010667.1, Oeu053937.2, Oeu059708.1, Oeu012402.1, Oeu024425.1, Oeu024427.1, Oeu032189.1, Oeu006185.1, Oeu008557.1,
Oeu037703.1, Oeu047208.1, Oeu017929.1, Oeu009386.1, Oeu026744.1, Oeu061993.1, Oeu024164.1, Oeu047323.1, Oeu063360.1, Oeu042167.1, Oeu056589.1, Oeu044618.1, Oeu052764.1, Oeu031269.1, Oeu064840.1, Oeu046329.1, Oeu006442.1, Oeu019444.1, Oeu019723.1, Oeu059502.1, Oeu044014.1, Oeu007222.1, Oeu047324.1, Oeu043715.1, Oeu005735.1,
Oeu004210.1, Oeu005278.1, Oeu040134.1, Oeu062006.2, Oeu008558.1, Oeu025876.2, Oeu005866.2, Oeu000573.1, Oeu051137.1, Oeu013840.1, Oeu034152.1, Oeu041926.1, Oeu063903.1, Oeu003298.1, Oeu045138.7, Oeu025021.1, Oeu050754.1, Oeu014951.1, Oeu031983.1, Oeu026857.1, Oeu034683.1, Oeu058881.1, Oeu031987.1, Oeu045144.1, Oeu033850.2,
Oeu011087.1, Oeu043225.1, Oeu039568.1, Oeu021033.1, Oeu027354.1, Oeu063246.1, Oeu038764.2, Oeu037977.2, Oeu015207.1, Oeu011757.3, Oeu053960.1, Oeu026818.1, Oeu001466.1, Oeu045543.1, Oeu010407.1, Oeu016706.1, Oeu039566.1, Oeu008459.1, Oeu041527.1, Oeu045129.1, Oeu000574.1, Oeu028836.1, Oeu002911.1, Oeu063331.1, Oeu062438.1,
Oeu025074.1, Oeu027355.1, Oeu012956.1, Oeu053412.2, Oeu049280.1, Oeu010132.1, Oeu001110.1, Oeu027480.1, Oeu011959.1, Oeu018505.1, Oeu052370.1, Oeu040195.1, Oeu006704.1, Oeu032764.1, Oeu009385.2, Oeu057300.1, Oeu033246.1, Oeu042105.1, Oeu003284.1, Oeu037888.1, Oeu021471.1, Oeu040639.1, Oeu029448.1, Oeu043326.3, Oeu050648.1,
Oeu025905.1, Oeu058051.1, Oeu020849.1, Oeu036946.1, Oeu035795.1, Oeu062442.2

Lipid metabolism > lipid trafficking (48):
- Oeu000485.1
- Oeu002201.1
- Oeu002402.1
- Oeu002793.1
- Oeu004159.1
- Oeu004349.1
- Oeu004714.1
- Oeu005063.1
- Oeu006481.1
- Oeu007362.3
- Oeu007587.1
- Oeu007828.1
- Oeu008174.1
- Oeu008326.1
- Oeu008945.1
- Oeu010462.1
- Oeu010464.1
- Oeu011715.3
- Oeu013058.1
- Oeu014983.2
- Oeu016967.2
- Oeu020120.2
- Oeu023134.1
- Oeu024011.4
- Oeu024122.1
- Oeu025999.1
- Oeu026151.1
- Oeu026947.1
- Oeu031337.1
- Oeu037215.1
- Oeu037772.1
- Oeu040418.1
- Oeu040453.2
- Oeu042525.1
- Oeu044191.1
- Oeu044397.1
- Oeu044399.1
- Oeu044544.2
- Oeu046391.1
- Oeu048995.1
- Oeu053660.3
- Oeu054550.1
- Oeu055664.1
- Oeu058673.1
- Oeu060783.1
- Oeu061431.3
- Oeu062057.1
- Oeu062925.1

Lipid metabolism > lipid droplet-associated activities (37):
- Oeu032311.1
- Oeu028102.1
- Oeu010026.1
- Oeu058096.1
- Oeu055255.1
- Oeu021666.1
- Oeu027135.1
- Oeu019492.1
- Oeu055254.1
- Oeu019491.1
- Oeu006822.1
- Oeu004268.2
- Oeu024712.1
- Oeu022159.1
- Oeu012119.1
- Oeu029081.1
- Oeu025418.1
- Oeu007181.1
- Oeu038822.1
- Oeu053844.1
- Oeu047449.1
- Oeu005541.1
- Oeu058922.1
- Oeu040941.1
- Oeu046894.1
- Oeu034470.1
- Oeu006088.1
- Oeu006820.1
- Oeu063474.1
- Oeu036872.1
- Oeu002293.2
- Oeu014715.1
- Oeu053846.1
- Oeu016163.1
- Oeu012117.1
- Oeu060188.1
- Oeu010917.1
